Organism: Lysobacter soli. Proteins placed by automatic annotation (unreviewed entries).

Sub-pathway: L-valine from pyruvate
Step 1 of 4: acetolactate synthase (EC 2.2.1.6). Genes: DX912_16230 (A0A3D8V8D1)
  2 pyruvate + H(+) = (2S)-2-acetolactate + CO2 [RHEA:25249]
Step 2 of 4: ketol-acid reductoisomerase (NADP(+)) (EC 1.1.1.86); ketol-acid reductoisomerase [NAD(P)(+)] (EC 1.1.1.383). Genes: ilvC (DX912_16225, A0A3D8V9D0)
  (2R)-2,3-dihydroxy-3-methylbutanoate + NADP(+) = (2S)-2-acetolactate + NADPH + H(+) [RHEA:22068]
  (2R,3R)-2,3-dihydroxy-3-methylpentanoate + NADP(+) = (S)-2-ethyl-2-hydroxy-3-oxobutanoate + NADPH + H(+) [RHEA:13493]
Step 3 of 4: dihydroxy-acid dehydratase (EC 4.2.1.9). Genes: ilvD (DX912_16220, A0A3D8V8B0)
  (2R,3R)-2,3-dihydroxy-3-methylpentanoate = (S)-3-methyl-2-oxopentanoate + H2O [RHEA:27694]
  (2R)-2,3-dihydroxy-3-methylbutanoate = 3-methyl-2-oxobutanoate + H2O [RHEA:24809]
Step 4 of 4: branched-chain-amino-acid transaminase (EC 2.6.1.42). Genes: ilvE (DX912_14380, A0A3D8V9N7)
  L-valine + 2-oxoglutarate = 3-methyl-2-oxobutanoate + L-glutamate [RHEA:24813]
  L-isoleucine + 2-oxoglutarate = (S)-3-methyl-2-oxopentanoate + L-glutamate [RHEA:24801]
  L-leucine + 2-oxoglutarate = 4-methyl-2-oxopentanoate + L-glutamate [RHEA:18321]

Pathway: L-valine biosynthesis (amino-acid biosynthesis) in Lysobacter soli.
